One subsystem of Gut microbiome atlas model msp_1021, a genome-scale metabolic model of Clostridia bacterium CIM:MAG 232 (metagenomic species pangenome msp_1021): 18 reactions.
The model file names no subsystems; reactions are grouped by the subsystem or pathway that their identifiers have in BiGG, VMH, KEGG or MetaCyc, so a group may be only a fragment of its pathway.

- 2 5-Aminolevulinate -> 2 H2O + H+ + Porphobilinogen in the cytosol. 5-Aminolevulinate hydro-lyase(adding 5-aminolevulinate and (EC 4.2.1.24), no gene assigned.
- H2O + 4 Porphobilinogen -> 4 NH3 + Hydroxymethylbilane in the cytosol. Porphobilinogen ammonia-lyase (polymerizing) (EC 2.5.1.61, 4.3.1.8), no gene assigned.
- Hydroxymethylbilane <-> H2O + UroporphyrinogenIII in the cytosol. Hydroxymethylbilane hydro-lyase(cyclizing) (EC 4.2.1.75), no gene assigned.
- 5-Aminolevulinate <-> L-Glutamate1-semialdehyde in the cytosol. (S)-4-Amino-5-oxopentanoate 4,5-aminomutase (EC 5.4.3.8), no gene assigned.
- NADPH + H+ + L-Glutamyl-tRNA-Glu <-> NADP + L-Glutamate1-semialdehyde + tRNA-Glu in the cytosol. L-glutamate-semialdehyde: NADP+ (EC 1.2.1.70), no gene assigned.
- ATP + L-Glutamate + H+ + tRNA-Glu -> PPi + AMP + L-Glutamyl-tRNA-Glu in the cytosol. L-Glutamate:tRNA(Glu) ligase (AMP-forming) (EC 6.1.1.17, 6.1.1.24), no gene assigned.
- 2 H+ + Siroheme -> Sirohydrochlorin + Fe2+ in the cytosol. S-Adenosyl-L-methionine:uroporphyrin-III C-methyltransferase (EC 4.99.1.4), no gene assigned.
- NADH + H+ + Sirohydrochlorin -> NAD + Precorrin 2 in the cytosol. S-Adenosyl-L-methionine:uroporphyrin-III C-methyltransferase (EC 1.3.1.76, 2.1.1.107), no gene assigned.
- Protoporphyrin + Fe2+ -> Heme + 2 H+ in the cytosol. Protoporphyrin ferro-lyase (EC 4.99.1.1), no gene assigned.
- Nicotinate ribonucleotide + Dimethylbenzimidazole <-> H+ + Niacin + alpha-Ribazole 5'-phosphate in the cytosol. Nicotinate-nucleotide:dimethylbenzimidazole (EC 2.4.2.21), no gene assigned.
- 2 S-Adenosyl-L-methionine + Precorrin 6B <-> CO2 + 2 S-Adenosyl-homocysteine + 2 H+ + Precorrin 8 in the cytosol. S-Adenosyl-L-methionine:1-precorrin-6Y C5,15-methyltransferase (EC 2.1.1.132), no gene assigned.
- NADP + Precorrin 6B <-> NADPH + H+ + Precorrin 6A in the cytosol. precorrin-6Y:NADP+ oxidoreductase (EC 1.3.1.54), no gene assigned.
- ADP + H+ + Adenosyl cobinamide phosphate -> ATP + Adenosyl cobinamide in the cytosol. Adenosyl cobinamide kinase (EC 2.7.1.156), no gene assigned.
- GTP + H+ + Adenosyl cobinamide phosphate <-> PPi + Adenosylcobinamide-GDP in the cytosol. Adenosyl cobinamide phosphate guanyltransferase (EC 2.7.7.62), no gene assigned.
- Cobalt-precorrin 2 -> 2 H+ + Co2+ + Sirohydrochlorin in the cytosol. sirohydrochlorin cobalt-lyase (EC 4.99.1.3), no gene assigned.
- NADPH + H+ + Cobalt-precorrin 6 <-> NADP + Cobalt-precorrin 6B in the cytosol. precorrin-6A reductase (EC 1.3.1.54), no gene assigned.
- GDP + H+ + Adenosyl cobinamide phosphate -> GTP + Adenosyl cobinamide in the cytosol. rxn04413 (EC 2.7.1.156), no gene assigned.
- 2 S-Adenosyl-L-methionine + CoproporphyrinogenIII <-> 2 CO2 + 2 L-Methionine + ProtoporphyrinogenIX + 2 5'-Deoxyadenosine in the cytosol. coproporphyrinogen-III:S-adenosyl-L-methionine (EC 1.3.99.22), no gene assigned.

Subsystem: Porphyrin and chlorophyll metabolism